Organism: Terrimesophilobacter mesophilus. Proteins placed by automatic annotation (unreviewed entries).

Member: thymidylate synthase (FAD) (EC 2.1.1.148). Genes: thyX (E3N84_02480, A0A4R8V9L1)
  dUMP + (6R)-5,10-methylene-5,6,7,8-tetrahydrofolate + NADPH + H(+) = dTMP + (6S)-5,6,7,8-tetrahydrofolate + NADP(+) [RHEA:29043]

Pathway: dTTP biosynthesis (pyrimidine metabolism) in Terrimesophilobacter mesophilus.
